EMBL GEMs Lactobacillus mellis Hon2: Cofactor and Prosthetic Group Biosynthesis
Organism: Lactobacillus mellis Hon2
67 reactions and 40 genes.
The model file names no subsystems; reactions are grouped by the subsystem or pathway that their identifiers have in BiGG, VMH, KEGG or MetaCyc, so a group may be only a fragment of its pathway.

1. 4-Hydroxy-L-threonine kinase (4HTHRK), EC 2.7.1
   4-Hydroxy-L-threonine + ATP => ADP + H+ + O-Phospho-4-hydroxy-L-threonine  (cytosol)

2. Pyridoxine 5'-phosphate synthase (PDX5PS)
   1-deoxy-D-xylulose 5-phosphate + Nicotinamide adenine dinucleotide + O-Phospho-4-hydroxy-L-threonine => CO2 + H+ + 2 H2O + Nicotinamide adenine dinucleotide - reduced + Pyridoxine 5'-phosphate + Phosphate  (cytosol)
   Genes: WP_045922672.1

3. Pyridoxine 5'-phosphate oxidase (anaerboic (PDX5PO2)
   Nicotinamide adenine dinucleotide + Pyridoxine 5'-phosphate => H+ + Nicotinamide adenine dinucleotide - reduced + Pyridoxal 5'-phosphate  (cytosol)

4. Pyridoxal 5-phosphate phosphatase (PYDXPP), EC 3.1.3.74
   H2O + Pyridoxal 5'-phosphate => Phosphate + Pyridoxal  (cytosol)
   Genes: WP_045922365.1 or WP_045923207.1

5. Pyridoxal kinase (PYDXK), EC 2.7.1.35
   ATP + Pyridoxal => ADP + H+ + Pyridoxal 5'-phosphate  (cytosol)
   Genes: WP_084232471.1

6. Pyridoxine 5-phosphate phosphatase (PDXPP), EC 3.1.3.74
   H2O + Pyridoxine 5'-phosphate => Phosphate + Pyridoxine  (cytosol)
   Genes: WP_045922365.1 or WP_045923207.1

7. Pyridoxine kinase (PYDXNK), EC 2.7.1.35
   ATP + Pyridoxine => ADP + H+ + Pyridoxine 5'-phosphate  (cytosol)
   Genes: WP_084232471.1

8. S-adenosylmethione:2-demthylmenaquinole methyltransferase (menaquinone 8) (AMMQLT8), EC 2.1.1.163
   2-Demethylmenaquinol 8 + S-Adenosyl-L-methionine => S-Adenosyl-L-homocysteine + H+ + Menaquinol 8  (cytosol)
   Genes: WP_045922589.1 or WP_045923389.1

9. Biotin synthase (BTS3r), EC 2.8.1.6
   Dethiobiotin + 2 Sulfur <=> Biotin + Hydrogen sulfide  (cytosol)

10. Dihydrofolate reductase (DHFR), EC 1.5.1.3
   7,8-Dihydrofolate + H+ + Nicotinamide adenine dinucleotide phosphate - reduced <=> Nicotinamide adenine dinucleotide phosphate + 5,6,7,8-Tetrahydrofolate  (cytosol)
   Genes: WP_045922814.1

11. 1-deoxy-D-xylulose 5-phosphate synthase (DXPS), EC 2.2.1.7
   Glyceraldehyde 3-phosphate + H+ + Pyruvate => CO2 + 1-deoxy-D-xylulose 5-phosphate  (cytosol)
   Genes: WP_045922315.1

12. 1-deoxy-D-xylulose reductoisomerase (DXPRIi), EC 1.1.1.267
   1-deoxy-D-xylulose 5-phosphate + H+ + Nicotinamide adenine dinucleotide phosphate - reduced => 2-C-methyl-D-erythritol 4-phosphate + Nicotinamide adenine dinucleotide phosphate  (cytosol)

13. 2-C-methyl-D-erythritol 4-phosphate cytidylyltransferase (MEPCT), EC 2.7.7.60
   2-C-methyl-D-erythritol 4-phosphate + CTP + H+ => 4-(cytidine 5'-diphospho)-2-C-methyl-D-erythritol + Diphosphate  (cytosol)

14. 4-(cytidine 5'-diphospho)-2-C-methyl-D-erythritol kinase (CDPMEK), EC 2.7.1.148
   4-(cytidine 5'-diphospho)-2-C-methyl-D-erythritol + ATP => 2-phospho-4-(cytidine 5'-diphospho)-2-C-methyl-D-erythritol + ADP + H+  (cytosol)

15. 2-C-methyl-D-erythritol 2,4-cyclodiphosphate synthase (MECDPS), EC 4.6.1.12
   2-phospho-4-(cytidine 5'-diphospho)-2-C-methyl-D-erythritol => 2-C-methyl-D-erythritol 2,4-cyclodiphosphate + CMP  (cytosol)

16. 2C-methyl-D-erythritol 2,4 cyclodiphosphate dehydratase (MECDPDH2)
   2-C-methyl-D-erythritol 2,4-cyclodiphosphate + Nicotinamide adenine dinucleotide - reduced => 1-hydroxy-2-methyl-2-(E)-butenyl 4-diphosphate + H2O + Nicotinamide adenine dinucleotide  (cytosol)
   Genes: WP_045923290.1

17. 1-hydroxy-2-methyl-2-(E)-butenyl 4-diphosphate reductase (dmpp) (DMPPS), EC 1.17.1.2
   H+ + 1-hydroxy-2-methyl-2-(E)-butenyl 4-diphosphate + Nicotinamide adenine dinucleotide - reduced => Dimethylallyl diphosphate + H2O + Nicotinamide adenine dinucleotide  (cytosol)
   Genes: WP_045922820.1

18. Dimethylallyltranstransferase (DMATT), EC 2.5.1.1
   Dimethylallyl diphosphate + Isopentenyl diphosphate => Geranyl diphosphate + Diphosphate  (cytosol)
   Genes: WP_045922482.1

19. Geranyltranstransferase (GRTT), EC 2.5.1.10
   Geranyl diphosphate + Isopentenyl diphosphate => Farnesyl diphosphate + Diphosphate  (cytosol)
   Genes: WP_045922482.1

20. Octaprenyl pyrophosphate synthase (OCTDPS), EC 2.5.1.90
   Farnesyl diphosphate + 5 Isopentenyl diphosphate => All-trans-Octaprenyl diphosphate + 5 Diphosphate  (cytosol)

21. 1,4-dihydroxy-2-naphthoate octaprenyltransferase (DHNAOT)
   1,4-Dihydroxy-2-naphthoate + All-trans-Octaprenyl diphosphate => 2-Demethylmenaquinone 8 + CO2 + H+ + Diphosphate  (cytosol)
   Genes: WP_045923391.1

22. Isopentenyl-diphosphate D-isomerase (IPDDI), EC 5.3.3.2
   Isopentenyl diphosphate <=> Dimethylallyl diphosphate  (cytosol)
   Genes: WP_045922590.1

23. 1-hydroxy-2-methyl-2-(E)-butenyl 4-diphosphate reductase (ipdp) (IPDPS), EC 1.17.1.2
   H+ + 1-hydroxy-2-methyl-2-(E)-butenyl 4-diphosphate + Nicotinamide adenine dinucleotide - reduced => H2O + Isopentenyl diphosphate + Nicotinamide adenine dinucleotide  (cytosol)
   Genes: WP_045922820.1

24. GTP diphosphokinase (GTPDPK), EC 2.7.6.5
   ATP + GTP => AMP + Guanosine 3'-diphosphate 5'-triphosphate + H+  (cytosol)
   Genes: WP_045922560.1 or WP_045923358.1

25. Guanosine 3'-diphosphate 5'-triphosphate 3'-diphosphatase (GDPTPDP), EC 3.1.7.2
   Guanosine 3'-diphosphate 5'-triphosphate + H2O => GTP + Diphosphate  (cytosol)

26. Hydroxyethylthiazole kinase (HETZK), EC 2.7.1.50
   4-Methyl-5-(2-hydroxyethyl)-thiazole + ATP => 4-Methyl-5-(2-phosphoethyl)-thiazole + ADP + H+  (cytosol)
   Genes: WP_045923355.1

27. Thiamine-phosphate diphosphorylase (TMPPP), EC 2.5.1.3
   2-Methyl-4-amino-5-hydroxymethylpyrimidine diphosphate + 4-Methyl-5-(2-phosphoethyl)-thiazole + H+ => Diphosphate + Thiamin monophosphate  (cytosol)
   Genes: WP_045923356.1 or WP_045923357.1

28. Thiamine-phosphate kinase (TMPK), EC 2.7.4.16
   ATP + Thiamin monophosphate => ADP + Thiamine diphosphate  (cytosol)

29. Acidphosphatase (THMDP), EC 3.1.3.2
   2 H2O + Thiamine diphosphate => H+ + 2 Phosphate + Thiamin  (cytosol)

30. Hydroxymethylpyrimidine kinase (ATP) (HMPK1), EC 2.7.1.49
   4-Amino-5-hydroxymethyl-2-methylpyrimidine + ATP => 4-Amino-2-methyl-5-phosphomethylpyrimidine + ADP + H+  (cytosol)
   Genes: WP_045923356.1

31. Phosphomethylpyrimidine kinase (PMPK), EC 2.7.4.7
   4-Amino-2-methyl-5-phosphomethylpyrimidine + ATP => 2-Methyl-4-amino-5-hydroxymethylpyrimidine diphosphate + ADP  (cytosol)
   Genes: WP_045923356.1

32. Isochorismate synthase (ICHORS), EC 5.4.4.2
   Chorismate <=> Isochorismate  (cytosol)

33. 3-methyl-2-oxobutanoate hydroxymethyltransferase (MOHMT), EC 2.1.2.11
   3-Methyl-2-oxobutanoate + H2O + 5,10-Methylenetetrahydrofolate => 2-Dehydropantoate + 5,6,7,8-Tetrahydrofolate  (cytosol)

34. 2-dehydropantoate 2-reductase (DPR), EC 1.1.1.169
   2-Dehydropantoate + H+ + Nicotinamide adenine dinucleotide phosphate - reduced => Nicotinamide adenine dinucleotide phosphate + (R)-Pantoate  (cytosol)
   Genes: WP_045923174.1

35. Pantothenate synthase (PANTS), EC 6.3.2.1
   Beta-Alanine + ATP + (R)-Pantoate => AMP + H+ + (R)-Pantothenate + Diphosphate  (cytosol)

36. Pantothenate kinase (PNTK), EC 2.7.1.33
   ATP + (R)-Pantothenate => D-4'-Phosphopantothenate + ADP + H+  (cytosol)
   Genes: WP_045922456.1 or WP_045923208.1

37. Phosphopantothenate-cysteine ligase (PPNCL2), EC 6.3.2.5
   D-4'-Phosphopantothenate + CTP + L-Cysteine => N-((R)-4-Phosphopantothenoyl)-L-cysteine + CMP + H+ + Diphosphate  (cytosol)
   Genes: WP_045923353.1

38. Phosphopantothenoylcysteine decarboxylase (PPCDC), EC 4.1.1.36
   N-((R)-4-Phosphopantothenoyl)-L-cysteine + H+ => CO2 + Pantetheine 4'-phosphate  (cytosol)
   Genes: WP_045923353.1

39. Pantetheine-phosphate adenylyltransferase (PTPATi), EC 2.7.7.3
   ATP + H+ + Pantetheine 4'-phosphate => Dephospho-CoA + Diphosphate  (cytosol)
   Genes: WP_045922859.1

40. Dephospho-CoA kinase (DPCOAK), EC 2.7.1.24
   ATP + Dephospho-CoA => ADP + Coenzyme A + H+  (cytosol)
   Genes: WP_045922433.1

41. NAD diphosphatase (NADDP), EC 3.6.1.9
   H2O + Nicotinamide adenine dinucleotide => AMP + 2 H+ + NMN  (cytosol)
   Genes: WP_045923110.1

42. Nicotinamide-nucleotide adenylyltransferase (NMNAT), EC 2.7.7.18
   ATP + H+ + NMN => Nicotinamide adenine dinucleotide + Diphosphate  (cytosol)
   Genes: WP_045922443.1

43. NAD kinase (NADK), EC 2.7.1.23
   ATP + Nicotinamide adenine dinucleotide => ADP + H+ + Nicotinamide adenine dinucleotide phosphate  (cytosol)
   Genes: WP_084232625.1

44. NADP phosphatase (NADPPPS), EC 3.1.3.-
   H2O + Nicotinamide adenine dinucleotide phosphate => Nicotinamide adenine dinucleotide + Phosphate  (cytosol)

45. NAD synthase (nh3) (NADS1), EC 6.3.1.5
   ATP + Deamino-NAD+ + Ammonium => AMP + H+ + Nicotinamide adenine dinucleotide + Diphosphate  (cytosol)
   Genes: WP_045923117.1

46. Nicotinamidase (NNAM), EC 3.5.1.19
   H2O + Nicotinamide => Nicotinate + Ammonium  (cytosol)
   Genes: WP_045922226.1

47. Riboflavin kinase (RBFK), EC 2.7.1.26
   ATP + Riboflavin => ADP + FMN + H+  (cytosol)
   Genes: WP_045922535.1

48. FMN adenylyltransferase (FMNAT), EC 2.7.7.2
   ATP + FMN + H+ => Flavin adenine dinucleotide oxidized + Diphosphate  (cytosol)
   Genes: WP_045922535.1

49. O-succinylbenzoate-CoA synthase (SUCBZS), EC 4.2.1.113
   2-Succinyl-6-hydroxy-2,4-cyclohexadiene-1-carboxylate => H2O + O-Succinylbenzoate  (cytosol)

50. O-succinylbenzoate-CoA ligase (SUCBZL), EC 6.2.1.26
   ATP + Coenzyme A + O-Succinylbenzoate => AMP + Diphosphate + O-Succinylbenzoyl-CoA  (cytosol)
   Genes: WP_045922095.1

51. Naphthoate synthase (NPHS), EC 4.1.3.36
   O-Succinylbenzoyl-CoA => Coenzyme A + 1,4-Dihydroxy-2-naphthoate  (cytosol)
   Genes: WP_045922096.1

52. 5'-deoxyadenosine nuclosidase (5DOAN)
   5'-Deoxyadenosine + H2O => 5'-deoxyribose + Adenine  (cytosol)
   Genes: WP_045922879.1

53. Biotin synthase (BTS5)
   [2Fe-2S] iron-sulfur cluster + S-Adenosyl-L-methionine + Dethiobiotin => [2Fe-1S] desulfurated iron-sulfur cluster + Biotin + 5'-Deoxyadenosine + H+ + L-Methionine  (cytosol)

54. ISC [2Fe-2S] regeneration (I2FE2SR)
   [2Fe-1S] desulfurated iron-sulfur cluster + IscS with bound sulfur + IscU scaffold protein => 4 H+ + IscS sulfur acceptor protein + IscU with bound [2Fe-2S] cluster  (cytosol)
   Genes: (WP_045922014.1 and WP_045922878.1) or (WP_045922014.1 and WP_045922909.1)

55. ISC Cysteine desulfuration (ICYSDS)
   L-Cysteine + IscS sulfur acceptor protein => L-Alanine + IscS with bound sulfur  (cytosol)
   Genes: WP_045922878.1 or WP_045922909.1

56. ISC [2Fe-2S] Transfer (I2FE2ST)
   4 H+ + IscU with bound [2Fe-2S] cluster => [2Fe-2S] iron-sulfur cluster + IscU scaffold protein  (cytosol)
   Genes: (WP_045922014.1 and WP_045922878.1) or (WP_045922014.1 and WP_045922909.1)

57. Glutamate-1-semialdehyde aminotransferase (G1SAT), EC 5.4.3.8
   L-Glutamate 1-semialdehyde <=> 5-Amino-4-oxopentanoate  (cytosol)

58. Porphobilinogen synthase (PPBNGS), EC 4.2.1.24
   2 5-Amino-4-oxopentanoate => H+ + 2 H2O + Porphobilinogen  (cytosol)

59. Hydroxymethylbilane synthase (HMBS), EC 4.3.1.8
   H2O + 4 Porphobilinogen => Hydroxymethylbilane + 4 Ammonium  (cytosol)
   Genes: WP_052696342.1

60. Uroporphyrinogen-III synthase (UPP3S), EC 4.2.1.75
   Hydroxymethylbilane => H2O + Uroporphyrinogen III  (cytosol)
   Genes: WP_045923261.1

61. Uroporphyrinogen methyltransferase (UPP3MT), EC 2.1.1.107
   2 S-Adenosyl-L-methionine + Uroporphyrinogen III => 2 S-Adenosyl-L-homocysteine + Dihydrosirohydrochlorin + H+  (cytosol)
   Genes: WP_045923261.1

62. Sirohydrochlorin dehydrogenase (NAD) (SHCHD2), EC 1.3.1.76
   Dihydrosirohydrochlorin + Nicotinamide adenine dinucleotide => H+ + Nicotinamide adenine dinucleotide - reduced + Sirohydrochlorin  (cytosol)
   Genes: WP_045923253.1

63. Sirohydrochlorin ferrochelatase (SHCHF), EC 4.99.1.4
   Fe2+ + Sirohydrochlorin => 3 H+ + Siroheme  (cytosol)
   Genes: WP_045923253.1

64. Glutamyl-tRNA reductase (GLUTRR), EC 1.2.1.70
   L-Glutamyl-tRNA(Glu) + H+ + Nicotinamide adenine dinucleotide phosphate - reduced => L-Glutamate 1-semialdehyde + Nicotinamide adenine dinucleotide phosphate + TRNA (Glu)  (cytosol)

65. Glutamyl-tRNA synthetase (GLUTRS), EC 6.1.1.24
   ATP + L-Glutamate + TRNA (Glu) => AMP + L-Glutamyl-tRNA(Glu) + Diphosphate  (cytosol)
   Genes: WP_045922273.1

66. Hypothetical enyme (HYPOE), EC 3.1.3.74
   H2O + Pyridoxamine 5'-phosphate => Phosphate + Pyridoxamine  (cytosol)
   Genes: WP_045922365.1

67. Pyridoxamine kinase (PYDAMK), EC 2.7.1.35
   ATP + Pyridoxamine => ADP + H+ + Pyridoxamine 5'-phosphate  (cytosol)
   Genes: WP_084232471.1